CMP-3-deoxy-D-manno-octulosonate biosynthesis in Cellulophaga lytica DSM 7489

Class: Nucleotide-sugar biosynthesis. Proteins placed by automatic annotation (unreviewed entries).

Sub-pathway: CMP-3-deoxy-D-manno-octulosonate from 3-deoxy-D-manno-octulosonate and CTP
Step 1 of 1: 3-deoxy-manno-octulosonate cytidylyltransferase (EC 2.7.7.38). Genes: kdsB (Celly_2578, F0RIQ1)
  3-deoxy-alpha-D-manno-oct-2-ulosonate + CTP = CMP-3-deoxy-beta-D-manno-octulosonate + diphosphate [RHEA:23448]
